MapMan bin: Phytohormone action > gibberellin > biosynthesis > gibberellin 3-oxidase
Species: Glycine max
Database: MapMan bin assignment (MapMan store resource 533)
Identifier: 11.6.1.6
Parent bin: Phytohormone action > gibberellin > biosynthesis

Genes assigned to this bin (8):
GA3OX4, GA3OX2, GA3OX3, GA3OX1, GA3OX5, LOC100794180, LOC100795921, GA3OX6
